Pathway: Novobiocin biosynthesis - Yoonia phaeophyticola
KEGG pathway yphy00401
Organism: Yoonia phaeophyticola (Prokaryotes > Bacteria > Alphaproteobacteria > Yoonia)
Genes are placed on KEGG's reference pathway by orthology. The organism may not use every step.
Class: Metabolism > Biosynthesis of other secondary metabolites

Reactions
L-Tyrosine <=> 3-(4-Hydroxyphenyl)pyruvate. L-Tyrosine + 2-Oxoglutarate <=> 3-(4-Hydroxyphenyl)pyruvate + L-Glutamate (R00734, EC 2.6.1.1, 2.6.1.9). Catalysed by aspartate aminotransferase: AABB29_09135; aspartate aminotransferase: AABB29_05140; histidinol-phosphate aminotransferase: hisC (AABB29_09660), AABB29_16655.
Prephenate => 3-(4-Hydroxyphenyl)pyruvate. Prephenate + NAD+ <=> 3-(4-Hydroxyphenyl)pyruvate + CO2 + NADH + H+ (R01728, EC 1.3.1.12). Catalysed by cyclohexadieny/prephenate dehydrogenase: AABB29_09665.
